1-deoxy-D-xylulose 5-phosphate biosynthesis in Alteromonas pelagimontana

Class: Metabolic intermediate biosynthesis. Proteins placed by automatic annotation (unreviewed entries).

Sub-pathway: 1-deoxy-D-xylulose 5-phosphate from D-glyceraldehyde 3-phosphate and pyruvate
Step 1 of 1: 1-deoxy-D-xylulose-5-phosphate synthase (EC 2.2.1.7). Genes: dxs (CA267_015840, A0A6M4MGU5)
  D-glyceraldehyde 3-phosphate + pyruvate + H(+) = 1-deoxy-D-xylulose 5-phosphate + CO2 [RHEA:12605]
